One subsystem of EMBL GEMs Castellaniella caeni NBRC 101664, a genome-scale metabolic model of Castellaniella caeni NBRC 101664: 7 reactions and 8 genes.
The model file names no subsystems; reactions are grouped by the subsystem or pathway that their identifiers have in BiGG, VMH, KEGG or MetaCyc, so a group may be only a fragment of its pathway.

- H2O + 2-Methylprop-2-enoyl-CoA → (S)-3-Hydroxyisobutyryl-CoA in the cytosol. 3-hydroxyacyl-CoA dehydratase (3-hydroxyisobutyryl-CoA) (mitochondria) (EC 4.2.1.17), no gene assigned.
- H2O + Trans-2-Methylbut-2-enoyl-CoA ⇌ (S)-3-Hydroxy-2-methylbutyryl-CoA in the cytosol. 2 Methylprop 2 enoyl CoA  2 Methylbut 2 enoyl CoA (EC 4.2.1.17), encoded by WP_084386305.1.
- NAD+ + (S)-3-Hydroxy-2-methylbutyryl-CoA ⇌ H+ + NADH + 2-Methyl-3-acetoacetyl-CoA in the cytosol. 3 hydroxyacyl CoA dehydrogenase  2 Methylacetoacetyl CoA (EC 1.1.1.35), encoded by WP_066454830.1.
- CoA + 2-Methyl-3-acetoacetyl-CoA → Acetyl-CoA + Propanoyl-CoA in the cytosol. 2-Methylacetyl-CoA thiolase (EC 2.3.1.9), encoded by WP_066452585.1 or WP_066454832.1.
- 4-Methyl-2-oxopentanoate + CoA + NAD+ → CO2 + NADH + Isovaleryl-CoA in the cytosol. 2-oxoisovalerate dehydrogenase (acylating; 4-methyl-2-oxopentaoate) (EC 1.2.1.25), encoded by WP_066452639.1 and WP_066452641.1 and WP_066452644.1 and WP_066452919.1.
- 3-Methyl-2-oxobutanoate + CoA + NAD+ → CO2 + NADH + Isobutyryl-CoA in the cytosol. 2-oxoisovalerate dehydrogenase (acylating; 3-methyl-2-oxobutanoate) (EC 1.2.1.25), encoded by WP_066452639.1 and WP_066452641.1 and WP_066452644.1 and WP_066452919.1.
- (S)-3-Methyl-2-oxopentanoate + CoA + NAD+ → CO2 + NADH + 2-Methylbutanoyl-CoA in the cytosol. 2-oxoisovalerate dehydrogenase (acylating; 3-methyl-2-oxopentanoate) (EC 1.2.1.25), encoded by WP_066452639.1 and WP_066452641.1 and WP_066452644.1 and WP_066452919.1.

Subsystem: Valine, leucine and isoleucine degradation